Transferases: transferring aldehyde or ketonic groups (EC 2.2) in the metabolic network rhea_HALSA of Halobacterium salinarum (strain ATCC 700922 / JCM 11081 / NRC-1) (Halobacterium halobium)

- 2-amino-3,7-dideoxy-D-threo-hept-6-ulosonate synthase: 1-deoxy-D-threo-hexo-2,5-diulose 6-phosphate + L-aspartate 4-semialdehyde <=> 2-amino-2,3,7-trideoxy-D-lyxo-hept-6-ulosonate + 2,3-dioxopropyl phosphate [generic compartment 1]. Genes: VNG_RS01225. EC 2.2.1.10
- 2-succinyl-5-enolpyruvyl-6-hydroxy-3-cyclohexene-1-carboxylic-acid synthase: 2-oxoglutarate + H(+) + isochorismate <=> CO2 + 5-enolpyruvoyl-6-hydroxy-2-succinyl-cyclohex-3-ene-1-carboxylate [generic compartment 1]. Genes: menD. EC 2.2.1.9
